Escherichia coli 149
====================

Carbohydrate-active enzymes of this genome, by CAZy family (locus or protein name [GenBank protein]).
Taxonomy ID: 562
Lineage: cellular organisms; Bacteria; Pseudomonadati; Pseudomonadota; Gammaproteobacteria; Enterobacterales; Enterobacteriaceae; Escherichia
Glycoside Hydrolases (GH) in 53 proteins; GlycosylTransferases (GT) in 46 proteins; Carbohydrate Esterases (CE) in 6 proteins; Carbohydrate-Binding Modules (CBM) in 8 proteins

GH1
  C9E71_04995 [QCL24651.1]
  C9E71_06050 [QCL28883.1]
GH2
  C9E71_22965 (LacZ) [QCL27813.1]
  C9E71_03970 [QCL24475.1]
GH3
  C9E71_17540 [QCL26864.1]
  C9E71_09595 [QCL25490.1]
GH4
  C9E71_26560 [QCL28454.1]
  C9E71_00320 [QCL23809.1]
  C9E71_12890 [QCL26061.1]
GH8
  C9E71_01470 [QCL24020.1]
GH13
  C9E71_15460 (fragment) [QCL26502.1]
  C9E71_25890 (TreC) [QCL28335.1]
  C9E71_11680 [QCL25845.1]
  C9E71_15455 (fragment) [QCL26501.1]
  C9E71_01210 [QCL23974.1]
GH23
  C9E71_16510 [QCL26678.1]
  C9E71_06895 [QCL24989.1]
  C9E71_04625 [QCL24582.1]
  C9E71_25170 [QCL28209.1]
GH23+CBM50+CBM50
  C9E71_23980 [QCL27989.1]
GH24
  C9E71_20590 [QCL27394.1]
  C9E71_19130 [QCL27132.1]
  C9E71_17305 [QCL26821.1]
  C9E71_08270 [QCL25239.1]
  C9E71_13925 [QCL26242.1]
  C9E71_06480 (fragment) [QCL24919.1]
  C9E71_09865 [QCL25536.1]
  C9E71_11285 [QCL25775.1]
  C9E71_16025 [QCL26601.1]
GH25
  C9E71_10155 [QCL25588.1]
GH31
  C9E71_28075 [QCL28723.1]
  C9E71_00780 [QCL23892.1]
GH32
  C9E71_07885 [QCL25171.1]
GH37
  C9E71_01540 (TreF) [QCL24032.1]
GH63
  C9E71_03950 [QCL24471.1]
GH65
  C9E71_15420 [QCL26495.1]
GH73
  C9E71_17675 (FlgJ) [QCL26891.1]
GH77
  C9E71_02295 [QCL24175.1]
GH102
  C9E71_05550 [QCL24749.1]
GH103
  C9E71_06125 [QCL24856.1]
GH104
  C9E71_16860 [QCL26740.1]
  C9E71_10335 [QCL25622.1]
GH127
  C9E71_01180 [QCL23968.1]
GH186
  C9E71_17840 (MdoG) [QCL28991.1]
  C9E71_15085 (MdoD) [QCL26435.1]
GHnc
  C9E71_01215 [QCL23975.1]
  C9E71_05325 [QCL24710.1]
  C9E71_00560 (EtgA) [QCL23853.1]
  C9E71_17595 [QCL26875.1]
GT1
  C9E71_18130 [QCL26965.1]
GT2
  C9E71_18685 (PgaC) [QCL27051.1]
  C9E71_10680 [QCL25686.1]
  C9E71_10605 [QCL25671.1]
  C9E71_00980 [QCL23930.1]
  C9E71_08910 [QCL25361.1]
  C9E71_17835 [QCL26921.1]
  C9E71_10585 [QCL25667.1]
  C9E71_10690 [QCL25688.1]
  C9E71_01460 (BcsA) [QCL24018.1]
  C9E71_01920 [QCL24103.1]
GT4
  C9E71_10630 (WcaI) [QCL25676.1]
  C9E71_10660 (WcaL) [QCL25682.1]
  C9E71_28895 [QCL29100.1]
  C9E71_00915 [QCL23917.1]
  C9E71_10705 [QCL25690.1]
  C9E71_00940 [QCL23922.1]
GT5
  C9E71_02215 [QCL24159.1]
GT8
  C9E71_00925 [QCL23919.1]
  C9E71_00935 [QCL23921.1]
GT9
  C9E71_00955 [QCL23925.1]
  C9E71_00910 [QCL23916.1]
  C9E71_00950 [QCL23924.1]
GT19
  C9E71_24130 [QCL28012.1]
GT20
  C9E71_12000 [QCL25898.1]
GT26
  C9E71_28525 [QCL28796.1]
GT28
  C9E71_24625 (MurG) [QCL28109.1]
GT30
  C9E71_00905 [QCL23915.1]
GT35
  C9E71_02290 [QCL24174.1]
  C9E71_02220 [QCL24160.1]
GT44
  C9E71_04510 [QCL24568.1]
  C9E71_04505 (fragment) [QCL24567.1]
  C9E71_29315 (ToxB) [QCL29164.1]
GT51
  C9E71_07095 [QCL25029.1]
  C9E71_24305 (MrcB) [QCL28046.1]
  C9E71_03285 [QCL24354.1]
  C9E71_02415 [QCL24197.1]
GT56
  C9E71_28535 [QCL28798.1]
GT83
  C9E71_08895 [QCL25358.1]
GT119
  C9E71_21455 [QCL27537.1]
  C9E71_24630 [QCL28110.1]
GT120
  C9E71_28530 [QCL28797.1]
GT121
  C9E71_00945 [QCL23923.1]
GTnc
  C9E71_21870 (NfrB) [QCL27614.1]
  C9E71_10595 (WcaC) [QCL25669.1]
  C9E71_04525 [QCL24570.1]
CE4+GH153
  C9E71_18680 [QCL27050.1]
CE8
  C9E71_20710 [QCL27413.1]
CE9
  C9E71_03655 (NagA) [QCL24420.1]
  C9E71_21255 [QCL27509.1]
CE11
  C9E71_24595 (LpxC) [QCL28103.1]
CEnc
  C9E71_25640 [QCL29062.1]
CBM34+GH13
  C9E71_22655 [QCL27758.1]
CBM48+GH13
  C9E71_02205 [QCL24157.1]
  C9E71_02200 [QCL24156.1]
CBM50
  C9E71_12200 [QCL25935.1]
  C9E71_05930 [QCL24822.1]
  C9E71_06320 [QCL24890.1]
  C9E71_05185 [QCL24686.1]